A KEGG organism pathway
Organism: Desulfohalobium retbaense (Prokaryotes > Bacteria > Thermodesulfobacteriota > Desulfohalobium)
Derived from the reference map by orthology, which does not show that the pathway is active here.

[Interactions and regulation (reference wiring, genes placed by orthology)]
- Dret_2338 [acrA]/Dret_0836 [acrA] binds Dret_2339 [acrB].
- The complex of Dret_2338 [acrA]/Dret_0836 [acrA] + Dret_2339 [acrB] binds Dret_2424 [tolC]/Dret_2441 [tolC].
- Dret_2227 [lpxA] activates KDO2-lipid A.

[Genes]
- Dret_0142: N-acetylmuramoyl-L-alanine amidase [K01448; EC 3.5.1.28]
- Dret_0837: protease Do [K04771; EC 3.4.21.107]
- Dret_1243: peptidyl-prolyl cis-trans isomerase cyclophilin type [K03767; EC 5.2.1.8]
- Dret_2338: efflux transporter, RND family, MFP subunit [K03585]
- Dret_0836: efflux transporter, RND family, MFP subunit [K03585]
- Dret_2339: transporter, hydrophobe/amphiphile efflux-1 (HAE1) family [K18138]
- Dret_2424: outer membrane efflux protein [K12340]
- Dret_2441: outer membrane efflux protein [K12340]
- Dret_2227: acyl-(acyl-carrier-protein)--UDP-N-acetylglucosa mineO-acyltransferase [K00677; EC 2.3.1.129]

This pathway is Cationic antimicrobial peptide (CAMP) resistance - Desulfohalobium retbaense.
KEGG pathway drt01503
Class: Human Diseases > Drug resistance: antimicrobial

Cationic antimicrobial peptides (CAMPs) play an important role in host defense against microbial infection and are key components of the innate immune response. These are found among all classes of life ranging from prokaryotes to humans. In addition to the natural peptides, thousands of synthetic variants have been produced. CAMPs weaken the integrity of the bacterial inner and outer membranes and subsequently kill bacterial cells. On the other hand, bacteria have developed a number of mechanisms against CAMPs. These resistance mechanisms include decreased affinity to CAMPs by substitution of anionic cell surface constituents with cationic molecules; biosynthesis and crosslinking of cell envelope components; external trapping mechanisms that bind or neutralize the CAMPs by direct secretion of proteins, or the release of CAMPs binding molecules from the host cell surface; membrane efflux pumps; and production of peptidases.
